Lipoprotein biosynthesis (diacylglyceryl transfer) in Hymenobacter perfusus

Class: Protein modification. Proteins placed by automatic annotation (unreviewed entries).

Member: phosphatidylglycerol--prolipoprotein diacylglyceryl transferase (EC 2.5.1.145). Genes: lgt (EI293_17790, A0A3R9NQJ3), lgt (EI293_18200, A0A428K3J9)
  L-cysteinyl-[prolipoprotein] + a 1,2-diacyl-sn-glycero-3-phospho-(1'-sn-glycerol) = an S-1,2-diacyl-sn-glyceryl-L-cysteinyl-[prolipoprotein] + sn-glycerol 1-phosphate + H(+) [RHEA:56712]
